Subunit: PARD3B
Organism: Homo sapiens

Predicted complexes listed under this subunit:
CIB2, PARD3B [hu.MAP3]
CIB2, TMC1, PARD3B [hu.MAP3]
CIB2, TMC1, PARD3B, OSBPL10 [hu.MAP3]